Prephenate biosynthesis in Paenibacillus solani

Class: Metabolic intermediate biosynthesis. Proteins placed by automatic annotation (unreviewed entries).

Sub-pathway: prephenate from chorismate
Step 1 of 1: chorismate mutase (EC 5.4.99.5). Genes: AM231_05920 (A0A0M1P2W8)
  chorismate = prephenate [RHEA:13897]
